Organism: Physcomitrium patens
Source: MapMan bin assignment (MapMan store resource 542)

Genes assigned to this bin (3):
- pp3c20_640v3.1
- pp3c23_22230v3.1
- pp3c24_20960v3.1

MapMan bin: Photosynthesis > photophosphorylation > photosystem I > PS-I complex > component PsaE
Identifier: 1.1.4.2.5
Parent bin: Photosynthesis > photophosphorylation > photosystem I > PS-I complex
